Glycerol degradation via glycerol kinase pathway in Parvularcula marina

Class: Polyol metabolism. Proteins placed by automatic annotation (unreviewed entries).

Sub-pathway: sn-glycerol 3-phosphate from glycerol
Step 1 of 1: glycerol kinase (EC 2.7.1.30). Genes: glpK (DX908_02395, A0A371RLL7)
  glycerol + ATP = sn-glycerol 3-phosphate + ADP + H(+) [RHEA:21644]
